A KEGG organism pathway
Organism: Aequoribacter fuscus (Prokaryotes > Bacteria > other Gammaproteobacteria > Aequoribacter)
Derived from the reference map by orthology, which does not show that the pathway is active here.

Genes
* EYZ66_05605: epoxide hydrolase [K21159]

This pathway is Biosynthesis of enediyne antibiotics - Aequoribacter fuscus.
KEGG pathway afus01059
Class: Metabolism > Metabolism of terpenoids and polyketides
